Protoheme biosynthesis in Arenibacter troitsensis

Class: Porphyrin-containing compound metabolism. Proteins placed by automatic annotation (unreviewed entries).

Sub-pathway: protoheme from protoporphyrin-IX
Step 1 of 1: protoporphyrin ferrochelatase (EC 4.98.1.1); coproporphyrin ferrochelatase (EC 4.99.1.9). Genes: hemH (SAMN03080602_03298, A0A1X7KSJ6)
  heme b + 2 H(+) = protoporphyrin IX + Fe(2+) [RHEA:22584]
  Fe-coproporphyrin III + 2 H(+) = coproporphyrin III + Fe(2+) [RHEA:49572]
